Organism: Lonicera japonica
Source: MapMan bin assignment (PLAZA 5.0)

Genes assigned to this bin (1):
- Lj9A358T46

MapMan bin: Photosynthesis > photophosphorylation > photosystem II > assembly > chaperone-like assembly factor (SCO2/CYO1)
Identifier: 1.1.1.3.16
Parent bin: Photosynthesis > photophosphorylation > photosystem II > assembly
